Biotin biosynthesis II

Organism: Populus trichocarpa
Source: Plant Reactome R-PTI-1119610; GO: biotin biosynthetic process (GO:0009102)

Inferred computationally, by protein orthology, from the curated rice pathway; names of forms and residue numbers follow that pathway's proteins.

Part of: Cofactor biosyntheses

Steps in order:

Step 1. 8-amino-7-oxononanoate synthase
Equation: pimeloyl-CoA + L-Ala -> 7-keto-8-aminopelargonate + CO2 + CoA-SH
Location: cytosol
Enzyme or catalyst: 8-amino-7-oxononanoate synthase, 8-amino-7-oxononanoate synthase activity (EC 2.3.1.47)
Where:
  L-Ala = L-alanine zwitterion
  7-keto-8-aminopelargonate = 8-amino-7-oxononanoic acid
  CoA-SH = coenzyme A(4-)
  8-amino-7-oxononanoate synthase = any of Homologues of aminotransferase (LOC_OS02G56300.1), Homologues of Threonine aldolase, Homologues of serine palmitoyltransferase 2 (LOC_OS11G31640.1)
  Homologues of aminotransferase (LOC_OS02G56300.1) = any of LOC7485168, LOC18105569
  Homologues of Threonine aldolase = any of LOC7487703, LOC7487180
  Homologues of serine palmitoyltransferase 2 (LOC_OS11G31640.1) = any of LOC7486392, LOC7454589
Leads to: step 2

Step 2. adenosylmethionine--8-amino-7-oxononanoate aminotransferase
Equation: 7-keto-8-aminopelargonate + AdoMet -> S-adenosyl-4-methylthio-2-oxobutanoate + 7,8-diaminopelargonate
Location: cytosol
Enzyme or catalyst: adenosylmethionine--8-amino-7-oxononanoate transaminase, S-adenosyl-L-methionine:8-amino-7-oxononanoate transaminase activity (EC 2.6.1.62)
Where:
  AdoMet = S-adenosyl-L-methionine zwitterion
  S-adenosyl-4-methylthio-2-oxobutanoate = S-adenosyl-4-methylthio-2-oxobutanoic acid
  7,8-diaminopelargonate = 7,8-diaminononanoic acid
  adenosylmethionine--8-amino-7-oxononanoate transaminase = any of Homologues of aminotransferase (LOC_OS08G10510.1), Homologues of aminotransferase (LOC_OS05G39770.1), LOC7495310, LOC18100519
  Homologues of aminotransferase (LOC_OS08G10510.1) = any of LOC7455851, LOC7495636
  Homologues of aminotransferase (LOC_OS05G39770.1) = any of LOC7468078, LOC7460426

Step 3. biotin synthase
Equation: a sulfurated sulfur donor + a sulfur donor + dethiobiotin -> an unsulfurated sulfur acceptor + 9-mercaptodethiobiotin
Location: cytosol
Enzyme or catalyst: Homologues of biotin synthase (LOC_OS08G42730.1), biotin synthase activity (EC 2.8.1.6)
Where:
  Homologues of biotin synthase (LOC_OS08G42730.1) = any of LOC18106950, LOC7491770
Leads to: step 4

Step 4. biotin synthase
Equation: 9-mercaptodethiobiotin -> Btn
Location: cytosol
Enzyme or catalyst: Homologues of biotin synthase (LOC_OS08G42730.1), biotin synthase activity (EC 2.8.1.6)
Where:
  Btn = biotin

Members (14): LOC18100519, LOC18105569, LOC18106950, LOC7454589, LOC7455851, LOC7460426, LOC7468078, LOC7485168, LOC7486392, LOC7487180, LOC7487703, LOC7491770, LOC7495310, LOC7495636